Organism: Kushneria phosphatilytica. Proteins placed by automatic annotation (unreviewed entries).

Sub-pathway: L-glutamate 5-semialdehyde from L-glutamate
Step 1 of 2: glutamate 5-kinase (EC 2.7.2.11). Genes: proB (FY550_13755, A0A5C1A2I7)
  L-glutamate + ATP = L-glutamyl 5-phosphate + ADP [RHEA:14877]
Step 2 of 2: glutamate-5-semialdehyde dehydrogenase (EC 1.2.1.41). Genes: proA (FY550_07080, A0A1S1P2N3)
  L-glutamate 5-semialdehyde + phosphate + NADP(+) = L-glutamyl 5-phosphate + NADPH + H(+) [RHEA:19541]

Sub-pathway: L-proline from L-glutamate 5-semialdehyde
Step 1 of 1: pyrroline-5-carboxylate reductase (EC 1.5.1.2). Genes: proC (FY550_14190, A0A1S1NR10)
  L-proline + NADP(+) = (S)-1-pyrroline-5-carboxylate + NADPH + 2 H(+) [RHEA:14109]
  L-proline + NAD(+) = (S)-1-pyrroline-5-carboxylate + NADH + 2 H(+) [RHEA:14105]

Pathway: L-proline biosynthesis (amino-acid biosynthesis) in Kushneria phosphatilytica.
